FAD biosynthesis in Spirosoma sordidisoli

Class: Cofactor biosynthesis. Proteins placed by automatic annotation (unreviewed entries).

Sub-pathway: FAD from FMN
Step 1 of 1: FAD synthase (EC 2.7.7.2); riboflavin kinase (EC 2.7.1.26). Genes: EQG79_02850 (A0A4Q2UTK3)
  FMN + ATP + H(+) = FAD + diphosphate [RHEA:17237]
  riboflavin + ATP = FMN + ADP + H(+) [RHEA:14357]
